Organism: Solanum tuberosum
Source: MapMan bin assignment (PLAZA 5.0)

Genes assigned to this bin (4):
- PGSC0003DMG400008614
- LOC102581914 (vacuolar protein sorting-associated protein 32 homolog 2-like)
- PGSC0003DMG400013827
- LOC102604550 (vacuolar protein sorting-associated protein 32 homolog 2)

MapMan bin: Vesicle trafficking > endocytic trafficking > ESCRT-mediated sorting > ESCRT-III complex > component VPS32/SNF7
Identifier: 22.4.1.3.2
Parent bin: Vesicle trafficking > endocytic trafficking > ESCRT-mediated sorting > ESCRT-III complex
